N(7)-methylguanine-tRNA biosynthesis in Aquiflexum balticum DSM 16537

Class: tRNA modification. Proteins placed by automatic annotation (unreviewed entries).

Member: tRNA (guanine(46)-N(7))-methyltransferase (EC 2.1.1.33). Genes: trmB (SAMN00777080_3133, A0A1W2H6J5)
  guanosine(46) in tRNA + S-adenosyl-L-methionine = N(7)-methylguanosine(46) in tRNA + S-adenosyl-L-homocysteine [RHEA:42708]
